L-proline degradation into L-glutamate in Salinicoccus sediminis

Class: Amino-acid degradation. Proteins placed by automatic annotation (unreviewed entries).

Sub-pathway: L-glutamate from L-proline
Step 1 of 2: proline dehydrogenase (EC 1.5.5.2). Genes: WN59_03155 (A0A0M2SS91)
  L-proline + a quinone = (S)-1-pyrroline-5-carboxylate + a quinol + H(+) [RHEA:23784]
Step 2 of 2: L-glutamate gamma-semialdehyde dehydrogenase (EC 1.2.1.88). Genes: rocA (WN59_06770, A0A0M2SM38)
  L-glutamate 5-semialdehyde + NAD(+) + H2O = L-glutamate + NADH + 2 H(+) [RHEA:30235]
